Sphingolipid metabolism - Nocardia sp. CS682
KEGG pathway noz00600
Organism: Nocardia sp. CS682 (Prokaryotes > Bacteria > Actinomycetota > Nocardia)
Derived from the reference map by orthology, which does not show that the pathway is active here.
Class: Metabolism > Lipid metabolism

## Reactions
N-Acylsphingosine => Sphingosine. N-Acylsphingosine + H2O <=> Fatty acid + Sphingosine (R01494, EC 3.5.1.23). Catalysed by neutral ceramidase: DMB37_24610.
Dihydroceramide => Sphinganine. Dihydroceramide + H2O <=> Fatty acid + Sphinganine (R06518, EC 3.5.1.23). Catalysed by neutral ceramidase: DMB37_24610.
Phytoceramide => Phytosphingosine. Phytoceramide + H2O <=> Fatty acid + Phytosphingosine (R06528, EC 3.5.1.23). Catalysed by neutral ceramidase: DMB37_24610.
Gangliotriaosylceramide-II3 sulfate => Lactosylceramide sulfate. Gangliotriaosylceramide-II3 sulfate + H2O <=> Lactosylceramide sulfate + N-Acetyl-D-galactosamine (R12963, EC 3.2.1.52). Catalysed by hexosaminidase: DMB37_04885, DMB37_16440, DMB37_35310.
Globoside => alpha-D-Galactosyl-(1->4)-beta-D-galactosyl-(1->4)-beta-D-glucosyl-(1<->1)-ceramide. alpha-D-Galactosyl-(1->4)-beta-D-galactosyl-(1->4)-beta-D-glucosyl-(1<->1)-ceramide + N-Acetyl-D-galactosamine <=> Globoside + H2O (R04184, EC 3.2.1.52). Catalysed by hexosaminidase: DMB37_04885, DMB37_16440, DMB37_35310.
N-Acetyl-D-galactosaminyl-(N-acetylneuraminyl)-D-galactosyl-D-glucosylceramide => GM3. N-Acetyl-D-galactosaminyl-(N-acetylneuraminyl)-D-galactosyl-D-glucosylceramide + H2O <=> GM3 + N-Acetyl-D-galactosamine (R04586, EC 3.2.1.52). Catalysed by hexosaminidase: DMB37_04885, DMB37_16440, DMB37_35310.
GA2 => Lactosylceramide. GA2 + H2O <=> Lactosylceramide + N-Acetyl-D-galactosamine (R03492, EC 3.2.1.52). Catalysed by hexosaminidase: DMB37_04885, DMB37_16440, DMB37_35310.
